One subsystem of Gut microbiome atlas model msp_1017, a genome-scale metabolic model of unclassified Agathobaculum (metagenomic species pangenome msp_1017): 3 reactions.
The model file names no subsystems; reactions are grouped by the subsystem or pathway that their identifiers have in BiGG, VMH, KEGG or MetaCyc, so a group may be only a fragment of its pathway.

1. rxn07679, EC 4.2.1.17, 4.2.1.74
   H2O + trans-2-Enoyl-OPC8-CoA => 3-Hydroxy-OPC8-CoA  (cytosol)

2. rxn07683, EC 4.2.1.17, 4.2.1.74
   H2O + trans-2-Enoyl-OPC6-CoA => 3-Hydroxy-OPC6-CoA  (cytosol)

3. rxn07687, EC 4.2.1.17, 4.2.1.74
   H2O + trans-2-Enoyl-OPC4-CoA => 3-Hydroxy-OPC4-CoA  (cytosol)

Subsystem: alpha-Linolenic acid metabolism